# A6ITB5
Organism: Rattus norvegicus (translated from human by orthology)
Identifier: A6ITB5

Regulation collected from pathway and interaction resources:
Signalling regulators without a cited paper, each activates A6ITB5: Fgfr2 [Wang]; Nek3, Prkaa2, Rps6ka4, Trib3 [PhosphoNetworks, Wang]
A0A0G2JSI8 regulates transcription of A6ITB5 [HTRIdb; PMID 20610535]
Foxp3 regulates transcription of A6ITB5 [HTRIdb; PMID 20554955]
Binding partners, no direction known: Dapk3 [HINT, IntAct; PMID 32707033, 33961781, 35271311]